EMBL GEMs Streptomyces thermoautotrophicus UBT1: Pyrimidine metabolism
Organism: Streptomyces thermoautotrophicus UBT1
4 reactions and 3 genes.
The model file names no subsystems; reactions are grouped by the subsystem or pathway that their identifiers have in BiGG, VMH, KEGG or MetaCyc, so a group may be only a fragment of its pathway.

reaction | equation | compartment | EC | gene rule | PMID
DCTPD2: DCTP deaminase | CTP + H+ + H2O => Ammonium + UTP | cytosol | 3.5.4.13 | WP_066883226.1 | -
ITCY: ITP:cytidine 5'-phosphotransferase | Cytidine + ITP => CMP + H+ + IDP | cytosol | 2.7.1.48 | WP_067068929.1 | -
TMDS3: Thymidylate synthase (FAD dependent) | DUMP + H+ + 5,10-Methylenetetrahydrofolate + NADPH => DTMP + NADP+ + 5,6,7,8-Tetrahydrofolate | cytosol | 2.1.1.148 | WP_079046038.1 | -
URIK3: Uridine kinase (ITP:Uridine) | ITP + Uridine => H+ + IDP + UMP | cytosol | 2.7.1.48 | WP_067068929.1 | -

Genes: WP_066883226.1, WP_067068929.1, WP_079046038.1